# Oxidative phosphorylation - Salicibibacter cibarius
KEGG pathway scia00190
Organism: Salicibibacter cibarius (Prokaryotes > Bacteria > Bacilli > Salicibibacter)
Genes are placed on KEGG's reference pathway by orthology. The organism may not use every step.
Class: Metabolism > Energy metabolism

## Reactions
* Succinate + Quinone => Fumarate + Hydroquinone. Quinone + Succinate <=> Hydroquinone + Fumarate (R02164, EC 1.3.5.1). Catalysed by succinate dehydrogenase flavoprotein subunit: sdhA (HUG15_17305); succinate dehydrogenase iron-sulfur subunit: sdhB (HUG15_17300); succinate dehydrogenase cytochrome b subunit: HUG15_17310.

## Other genes on the map
* HUG15_19165: NAD(P)/FAD-dependent oxidoreductase [K03885; EC 1.6.5.9]
* HUG15_19250: NAD(P)/FAD-dependent oxidoreductase [K03885; EC 1.6.5.9]
* HUG15_10990: ubiquinol-cytochrome c reductase iron-sulfur subunit [K03886; EC 7.1.1.8]
* HUG15_10995: cytochrome b6 [K03887; EC 7.1.1.8]
* HUG15_11000: c-type cytochrome [K03888; EC 7.1.1.8]
* HUG15_15145: protoheme IX farnesyltransferase [K02257; EC 2.5.1.141]
* HUG15_15125: cytochrome C oxidase subunit IV family protein [K02277; EC 7.1.1.9]
* HUG15_15130: cytochrome c oxidase subunit 3 [K02276; EC 7.1.1.9]
* coxB (HUG15_15140): cytochrome c oxidase subunit II [K02275; EC 7.1.1.9]
* HUG15_15150: heme A synthase [K02259; EC 1.17.99.9]
* qoxD (HUG15_07670): cytochrome aa3 quinol oxidase subunit IV [K02829; EC 7.1.1.5]
* qoxC (HUG15_07665): cytochrome aa3 quinol oxidase subunit III [K02828; EC 7.1.1.5]
* qoxB (HUG15_07660): cytochrome aa3 quinol oxidase subunit I [K02827; EC 7.1.1.5]
* qoxA (HUG15_07655): cytochrome aa3 quinol oxidase subunit II [K02826; EC 7.1.1.5]
* HUG15_14605: cytochrome ubiquinol oxidase subunit I [K00425; EC 7.1.1.7]
* HUG15_14610: cytochrome d ubiquinol oxidase subunit II [K00426; EC 7.1.1.7]
* HUG15_21955: F0F1 ATP synthase subunit alpha [K02111; EC 7.1.2.2, 7.2.2.1]
* atpD (HUG15_21945): F0F1 ATP synthase subunit beta [K02112; EC 7.1.2.2, 7.2.2.1]
* HUG15_21950: F0F1 ATP synthase subunit gamma [K02115]
* HUG15_21960: F0F1 ATP synthase subunit delta [K02113]
* HUG15_21940: F0F1 ATP synthase subunit epsilon [K02114]
* atpB (HUG15_21975): F0F1 ATP synthase subunit A [K02108]
* atpF (HUG15_21965): F0F1 ATP synthase subunit B [K02109]
* atpE (HUG15_21970): F0F1 ATP synthase subunit C [K02110]
* HUG15_01320: manganese-dependent inorganic pyrophosphatase [K15986; EC 3.6.1.1]
* ppaX (HUG15_21385): pyrophosphatase PpaX [K06019; EC 3.6.1.1]

## Modules complete in this genome
* Cytochrome bc1 complex respiratory unit (M00151)
* Cytochrome aa3-600 menaquinol oxidase (M00416)
* F-type ATPase, prokaryotes and chloroplasts (M00157)
